Pathway: Protein export - Nostoc piscinale
KEGG pathway npz03060
Organism: Nostoc piscinale (Prokaryotes > Bacteria > Cyanobacteriota > Nostoc)
The steps and any description are KEGG's general ones. This genome's genes are matched to them by orthology.
Only part of this genome's gene assignments is listed here.
Class: Genetic Information Processing > Folding, sorting and degradation

The protein export is the active transport of proteins from the cytoplasm to the exterior of the cell, or to the periplasmic compartment in Gram-negative bacteria. The sec dependent pathway is the general protein export system that transports newly synthesized proteins into or across the cell membrane. The translocation channel is formed from a conserved trimeric membrane protein complex, called the Sec61/SecY complex. The twin-arginine translocation (Tat) pathway is another protein transport system that transports folded proteins in bacteria, archaea, and chloroplasts. Many Tat systems comprise three functionally different membrane proteins, TatA, TatB, and TatC, but TatA and TatE seem to have overlapping functions, with TatA having by far the more important role.

Genes:
  secA (ACX27_12745): preprotein translocase subunit SecA [K03070; EC 7.4.2.8]
